# Tmem259
Organism: Rattus norvegicus (translated from human by orthology)
Evidence: text mining, prediction, high-throughput screens or automatic expansion of pathway diagrams; not curated as such by hand
Identifier: F1LPC5

Text-mined or predicted regulation:
Transcription factors without a cited paper, each regulates transcription of Tmem259: Bdp1, Ep300, Polr3a, Tbp [ENCODE-proximal]; E2f4, Egr1, Esr1, Ets1, Foxp1, Hnf4a, Mitf, Tfap2c, Zfp263 [PAZAR, DoRothEA confidence D]; Snapc4 [ARACNe-GTEx, ReMap, DoRothEA confidence C]; Srebf2 [ReMap, DoRothEA confidence D]